Organism: Cryobacterium roopkundense. Proteins placed by automatic annotation (unreviewed entries).

Sub-pathway: L-threonine from L-aspartate
Step 1 of 5: aspartate kinase (EC 2.7.2.4). Genes: GY21_04440 (A0A099JMT7)
  L-aspartate + ATP = 4-phospho-L-aspartate + ADP [RHEA:23776]
Step 2 of 5: aspartate-semialdehyde dehydrogenase (EC 1.2.1.11). Genes: asd (GY21_04435, A0A099JQI4)
  L-aspartate 4-semialdehyde + phosphate + NADP(+) = 4-phospho-L-aspartate + NADPH + H(+) [RHEA:24284]
Step 3 of 5: homoserine dehydrogenase (EC 1.1.1.3). Genes: GY21_16435 (A0A099J1H5)
  L-homoserine + NAD(+) = L-aspartate 4-semialdehyde + NADH + H(+) [RHEA:15757]
  L-homoserine + NADP(+) = L-aspartate 4-semialdehyde + NADPH + H(+) [RHEA:15761]
Step 4 of 5: homoserine kinase (EC 2.7.1.39). Genes: thrB (GY21_16425, A0A099J401)
  L-homoserine + ATP = O-phospho-L-homoserine + ADP + H(+) [RHEA:13985]
Step 5 of 5: threonine synthase (EC 4.2.3.1). Genes: GY21_16430 (A0A099J495)
  O-phospho-L-homoserine + H2O = L-threonine + phosphate [RHEA:10840]

Pathway: L-threonine biosynthesis (amino-acid biosynthesis) in Cryobacterium roopkundense.
